MapMan bin: RNA biosynthesis > RNA polymerase II-dependent transcription > transcription elongation > ELONGATOR transcription elongation complex > component ELP5
Species: Helianthus annuus
Database: MapMan bin assignment (PLAZA 5.0)
Identifier: 15.3.5.2.5
Parent bin: RNA biosynthesis > RNA polymerase II-dependent transcription > transcription elongation > ELONGATOR transcription elongation complex

Genes assigned to this bin (1):
- HanXRQChr12g0375811
